Organism: Olea europaea

Inferred computationally, by protein orthology, from the curated rice pathway; names of forms and residue numbers follow that pathway's proteins.

Steps, following the curated links (steps without a link are placed after those that make their inputs):

(1) aspartate kinase
Inputs: L-Asp + ATP
Outputs: L-aspartyl-4-phosphate + ADP
Compartment: cytosol
Catalyst: aspartate kinase, aspartate kinase activity (EC 2.7.2.4)
Where:
  L-Asp = L-aspartate(1-)
  L-aspartyl-4-phosphate = 4-phospho-L-aspartic acid
  aspartate kinase = any of Homologues of aspartokinase (LOC_OS03G63330.1), Homologues of bifunctional aspartokinase/homoserine dehydrogenase (LOC_OS08G25390.1)
  Homologues of aspartokinase (LOC_OS03G63330.1) = any of OE9A040746, OE9A074954
  Homologues of bifunctional aspartokinase/homoserine dehydrogenase (LOC_OS08G25390.1) = any of OE9A060632, OE9A057108, OE9A101202, OE9A064724
Next: step 2
Leads on, in another pathway, to: aspartate-semialdehyde dehydrogenase plastidic

(2) aspartate-semialdehyde dehydrogenase
Inputs: L-aspartyl-4-phosphate + NADPH + H+
Outputs: L-aspartate-semialdehyde + NADP+ + Pi
Compartment: cytosol
Catalyst: aspartate-semialdehyde dehydrogenase, aspartate-semialdehyde dehydrogenase (NADP+) activity (EC 1.2.1.11)
Where:
  L-aspartate-semialdehyde = L-aspartic 4-semialdehyde
  aspartate-semialdehyde dehydrogenase = any of Homologues of semialdehyde dehydrogenase (LOC_OS03G42110.1), OE9A089637
  Homologues of semialdehyde dehydrogenase (LOC_OS03G42110.1) = any of OE9A077431, OE9A119626
Next: step 3
Leads on, in another pathway, to: homoserine dehydrogenase

(3) dihydrodipicolinate synthase
Inputs: L-aspartate-semialdehyde + PYR
Outputs: L-2,3-dihydrodipicolinate + 2 H2O
Compartment: cytosol
Catalyst: Homologues of dihydrodipicolinate synthase (LOC_OS04G48540.1), 4-hydroxy-tetrahydrodipicolinate synthase activity (EC 4.3.3.7)
Where:
  PYR = pyruvate
  L-2,3-dihydrodipicolinate = (S)-2,3-dihydrodipicolinic acid
  Homologues of dihydrodipicolinate synthase (LOC_OS04G48540.1) = any of OE9A118889, OE9A084035, OE9A046382, OE9A106518
Next: step 4
Leads on, in another pathway, to: dihydrodipicolinate reductase plastidic

(4) dihydrodipicolinate reductase
Inputs: L-2,3-dihydrodipicolinate + NAD(P)H + H+
Outputs: tetrahydrodipicolinate + NAD(P)+
Compartment: cytosol
Catalyst: dihydrodipicolinate reductase, 4-hydroxy-tetrahydrodipicolinate reductase activity (EC 1.17.1.8)
Where:
  NAD(P)H = any of NADH, NADPH
  tetrahydrodipicolinate = (S)-2,3,4,5-tetrahydrodipicolinate(2-)
  NAD(P)+ = any of NAD+, NADP+
  dihydrodipicolinate reductase = any of Homologues of dihydrodipicolinate reductase (LOC_OS03G02570.1), Homologues of semialdehyde dehydrogenase (LOC_OS03G42110.1), Homologues of dihydrodipicolinate reductase (LOC_OS02G24020.1), Homologues of uncharacterized protein ycf39 (LOC_OS08G44000.1), Homologues of glyceraldehyde-3-phosphate dehydrogenase (LOC_OS04G40950.1), Homologues of glyceraldehyde-3-phosphate dehydrogenase (LOC_OS06G45590.1), Homologues of glyceraldehyde-3-phosphate dehydrogenase (LOC_OS08G03290.1)
  Homologues of dihydrodipicolinate reductase (LOC_OS03G02570.1) = any of OE9A074925, OE9A013476
  Homologues of dihydrodipicolinate reductase (LOC_OS02G24020.1) = any of OE9A074487, OE9A088179, OE9A113980
  Homologues of uncharacterized protein ycf39 (LOC_OS08G44000.1) = any of OE9A051536, OE9A007212
  Homologues of glyceraldehyde-3-phosphate dehydrogenase (LOC_OS04G40950.1) = any of OE9A083712, OE9A033332, OE9A093873, OE9A121574, OE9A100523, OE9A105640, OE9A083796, OE9A020688
  Homologues of glyceraldehyde-3-phosphate dehydrogenase (LOC_OS06G45590.1) = any of OE9A054784, OE9A024187
  Homologues of glyceraldehyde-3-phosphate dehydrogenase (LOC_OS08G03290.1) = any of OE9A083712, OE9A033332, OE9A093873, OE9A121574, OE9A100523, OE9A105640, OE9A083796, OE9A020688
Leads on, in another pathway, to: diaminopimelate aminotransferase plastidic

(5) diaminopimelate decarboxylase
Inputs: meso-diaminopimelate
Outputs: CO2 + L-Lys
Compartment: cytosol
Catalyst: Homologues of pyridoxal-dependent decarboxylase protein (LOC_OS02G24354.1), diaminopimelate decarboxylase activity (EC 4.1.1.20)
Where:
  meso-diaminopimelate = meso-2,6-diaminopimelic acid
  L-Lys = L-lysinium(1+)
  Homologues of pyridoxal-dependent decarboxylase protein (LOC_OS02G24354.1) = any of OE9A093893, OE9A084430, OE9A029713

Members (33): OE9A007212, OE9A013476, OE9A020688, OE9A024187, OE9A029713, OE9A033332, OE9A040746, OE9A046382, OE9A051536, OE9A054784, OE9A057108, OE9A060632, OE9A064724, OE9A074487, OE9A074925, OE9A074954, OE9A077431, OE9A083712, OE9A083796, OE9A084035, OE9A084430, OE9A088179, OE9A089637, OE9A093873, OE9A093893, OE9A100523, OE9A101202, OE9A105640, OE9A106518, OE9A113980, OE9A118889, OE9A119626, OE9A121574

Name of the pathway: Lysine biosynthesis I
Plant Reactome R-OEU-1119273; GO: obsolete L-lysine biosynthetic process via diaminopimelate and N-succinyl-2-amino-6-ketopimelate (GO:0033359)

Parent pathway: Amino acid biosynthesis